A KEGG organism pathway
Organism: Klebsiella aerogenes KCTC 2190 (Prokaryotes > Bacteria > Enterobacteria > Klebsiella)
Genes are placed on KEGG's reference pathway by orthology. The organism may not use every step.

## Reaction sequence 1 (genes listed for only part of it)
1) GTP => Formamidopyrimidine nucleoside triphosphate. GTP + H2O <=> Formamidopyrimidine nucleoside triphosphate (R00428, EC 3.5.4.16). Catalysed by GTP cyclohydrolase IA: folE (EAE_23955).
2) Formamidopyrimidine nucleoside triphosphate => 2,5-Diaminopyrimidine nucleoside triphosphate. Formamidopyrimidine nucleoside triphosphate + H2O <=> 2,5-Diaminopyrimidine nucleoside triphosphate + Formate (R05046, EC 3.5.4.16). Catalysed by GTP cyclohydrolase IA: folE.
3) 2,5-Diaminopyrimidine nucleoside triphosphate <=> 2,5-Diamino-6-(5'-triphosphoryl-3',4'-trihydroxy-2'-oxopentyl)-amino-4-oxopyrimidine (R05048, EC 3.5.4.16). Catalysed by GTP cyclohydrolase IA: folE.
4) 2,5-Diamino-6-(5'-triphosphoryl-3',4'-trihydroxy-2'-oxopentyl)-amino-4-oxopyrimidine => 7,8-Dihydroneopterin 3'-triphosphate. 7,8-Dihydroneopterin 3'-triphosphate + H2O <=> 2,5-Diamino-6-(5'-triphosphoryl-3',4'-trihydroxy-2'-oxopentyl)-amino-4-oxopyrimidine (R04639, EC 3.5.4.16). Catalysed by GTP cyclohydrolase IA: folE.
5) 7,8-Dihydroneopterin 3'-triphosphate => Dihydroneopterin phosphate. 7,8-Dihydroneopterin 3'-triphosphate + H2O <=> Dihydroneopterin phosphate + Diphosphate (R04638, EC 3.6.1.67). Catalysed by dihydroneopterin triphosphate diphosphatase: nudB (EAE_22870).
6) Dihydroneopterin phosphate => 7,8-Dihydroneopterin. Reaction R04621. No gene is listed for this step.
- Alternative to steps 5-6: 7,8-Dihydroneopterin 3'-triphosphate => 7,8-Dihydroneopterin. 7,8-Dihydroneopterin 3'-triphosphate + 3 H2O <=> 7,8-Dihydroneopterin + 3 Orthophosphate (R04620, EC 3.1.3.1). Catalysed by alkaline phosphatase: EAE_12370.
7) 7,8-Dihydroneopterin => 6-(Hydroxymethyl)-7,8-dihydropterin. 7,8-Dihydroneopterin <=> Glycolaldehyde + 6-(Hydroxymethyl)-7,8-dihydropterin (R03504, EC 4.1.2.25). Catalysed by 7,8-dihydroneopterin aldolase/epimerase/oxygenase: folB (EAE_03660).
8) 6-(Hydroxymethyl)-7,8-dihydropterin => 6-Hydroxymethyl-7,8-dihydropterin diphosphate. ATP + 6-(Hydroxymethyl)-7,8-dihydropterin <=> AMP + 6-Hydroxymethyl-7,8-dihydropterin diphosphate (R03503, EC 2.7.6.3). Catalysed by 2-amino-4-hydroxy-6-hydroxymethyldihydropteridine diphosphokinase: EAE_11500.
9) From the product of step 7: 6-(Hydroxymethyl)-7,8-dihydropterin => Dihydropteroate. 6-(Hydroxymethyl)-7,8-dihydropterin + 4-Aminobenzoate <=> Dihydropteroate + H2O (R03066, EC 2.5.1.15). Catalysed by dihydropteroate synthase: folP (EAE_04320).
10) From the product of step 8: 6-Hydroxymethyl-7,8-dihydropterin diphosphate => Dihydropteroate. 6-Hydroxymethyl-7,8-dihydropterin diphosphate + 4-Aminobenzoate <=> Diphosphate + Dihydropteroate (R03067, EC 2.5.1.15). Catalysed by dihydropteroate synthase: folP.
11) Dihydropteroate => Dihydrofolate. ATP + Dihydropteroate + L-Glutamate <=> ADP + Orthophosphate + Dihydrofolate (R02237, EC 6.3.2.12, 6.3.2.17). Catalysed by dihydrofolate synthase / folylpolyglutamate synthase: EAE_24575.
12) Dihydrofolate <=> Tetrahydrofolate. Tetrahydrofolate + NAD+ <=> Dihydrofolate + NADH + H+ (R00936, EC 1.5.1.3). Catalysed by dihydrofolate reductase: folA (EAE_11010); dihydromonapterin reductase / dihydrofolate reductase: EAE_18090. Alternatively: Tetrahydrofolate + NADP+ <=> Dihydrofolate + NADPH + H+ (R00939, EC 1.5.1.3). Catalysed by dihydrofolate reductase: folA; dihydromonapterin reductase / dihydrofolate reductase: EAE_18090.

## Reaction sequence 2
1) GTP => Formamidopyrimidine nucleoside triphosphate. Reaction R00428 (folE), as in step 1 of reaction sequence 1.
2) Formamidopyrimidine nucleoside triphosphate => 2,5-Diaminopyrimidine nucleoside triphosphate. Reaction R05046 (folE), as in step 2 of reaction sequence 1.
3) 2,5-Diaminopyrimidine nucleoside triphosphate => 2,5-Diamino-6-(5'-triphosphoryl-3',4'-trihydroxy-2'-oxopentyl)-amino-4-oxopyrimidine. Reaction R05048 (folE), as in step 3 of reaction sequence 1.
4) 2,5-Diamino-6-(5'-triphosphoryl-3',4'-trihydroxy-2'-oxopentyl)-amino-4-oxopyrimidine => 7,8-Dihydroneopterin 3'-triphosphate. Reaction R04639 (folE), as in step 4 of reaction sequence 1.
5) 7,8-Dihydroneopterin 3'-triphosphate => 6-Carboxy-5,6,7,8-tetrahydropterin. 7,8-Dihydroneopterin 3'-triphosphate + H2O <=> 6-Carboxy-5,6,7,8-tetrahydropterin + Acetaldehyde + Triphosphate (R09959, EC 4.1.2.50). Catalysed by 6-pyruvoyltetrahydropterin/6-carboxytetrahydropterin synthase: EAE_01930.
6) 6-Carboxy-5,6,7,8-tetrahydropterin => 7-Carboxy-7-carbaguanine. 6-Carboxy-5,6,7,8-tetrahydropterin <=> 7-Carboxy-7-carbaguanine + Ammonia (R10002, EC 4.3.99.3). Catalysed by 7-carboxy-7-deazaguanine synthase: EAE_01940.
7) 7-Carboxy-7-carbaguanine => 7-Cyano-7-carbaguanine. 2 ATP + Ammonia + 7-Carboxy-7-carbaguanine <=> 2 AMP + 2 Diphosphate + 7-Cyano-7-carbaguanine (R09978, EC 6.3.4.20). Catalysed by 7-cyano-7-deazaguanine synthase: EAE_12805.
8) 7-Cyano-7-carbaguanine => 7-Aminomethyl-7-carbaguanine. 7-Aminomethyl-7-carbaguanine + 2 NADP+ <=> 7-Cyano-7-carbaguanine + 2 NADPH + 2 H+ (R07605, EC 1.7.1.13). Catalysed by 7-cyano-7-deazaguanine reductase: queF (EAE_02025).

## Reaction sequence 3
1) GTP => (8S)-3',8-Cyclo-7,8-dihydroguanosine 5'-triphosphate. GTP + S-Adenosyl-L-methionine + Reduced acceptor <=> (8S)-3',8-Cyclo-7,8-dihydroguanosine 5'-triphosphate + 5'-Deoxyadenosine + L-Methionine + Acceptor (R09394, EC 4.1.99.22). Catalysed by GTP 3',8-cyclase: moaA (EAE_14495).
2) (8S)-3',8-Cyclo-7,8-dihydroguanosine 5'-triphosphate => Precursor Z. (8S)-3',8-Cyclo-7,8-dihydroguanosine 5'-triphosphate + H2O <=> Precursor Z + Diphosphate (R11372, EC 4.6.1.17). Catalysed by cyclic pyranopterin monophosphate synthase: EAE_14505.
3) Precursor Z => Molybdopterin. Precursor Z + 2 Thiocarboxy-[sulfur-carrier protein] <=> Molybdopterin + 2 Sulfur-carrier protein (R09395, EC 2.8.1.12). Catalysed by molybdopterin synthase catalytic subunit: moaE (EAE_14515).
4) Molybdopterin => Adenylated molybdopterin. ATP + Molybdopterin <=> Diphosphate + Adenylated molybdopterin (R09726, EC 2.7.7.75). Catalysed by molybdopterin adenylyltransferase: EAE_14500; molybdopterin adenylyltransferase: mogA (EAE_10715).
5) Adenylated molybdopterin => Molybdoenzyme molybdenum cofactor. Adenylated molybdopterin + Molybdate <=> Molybdoenzyme molybdenum cofactor + AMP + H2O (R09735, EC 2.10.1.1). Catalysed by molybdopterin molybdotransferase: EAE_14735.

## Further reactions
- GTP => 2,5-Diamino-6-(5-phospho-D-ribosylamino)pyrimidin-4(3H)-one. GTP + 4 H2O <=> Formate + 2,5-Diamino-6-(5-phospho-D-ribosylamino)pyrimidin-4(3H)-one + 2 Orthophosphate (R00425, EC 3.5.4.25). Catalysed by GTP cyclohydrolase II: ribA (EAE_21325).
- 7,8-Dihydroneopterin 3'-triphosphate => 6-Pyruvoyltetrahydropterin. 7,8-Dihydroneopterin 3'-triphosphate <=> 6-Pyruvoyltetrahydropterin + Triphosphate (R04286, EC 4.2.3.12). Catalysed by 6-pyruvoyltetrahydropterin/6-carboxytetrahydropterin synthase: EAE_01930.
- 7,8-Dihydroneopterin 3'-triphosphate <=> 7,8-Dihydromonapterin 3'-triphosphate (R11082, EC 5.1.99.7). Catalysed by D-erythro-7,8-dihydroneopterin triphosphate epimerase: folX (EAE_24500).
- 7,8-Dihydroneopterin => 7,8-Dihydroxanthopterin. 7,8-Dihydroneopterin + Oxygen <=> 7,8-Dihydroxanthopterin + Formate + Glycolaldehyde (R11037, EC 1.13.11.81). Catalysed by 7,8-dihydroneopterin aldolase/epimerase/oxygenase: folB.
- 7,8-Dihydroneopterin <=> 7,8-Dihydromonapterin (R11073, EC 5.1.99.8). Catalysed by 7,8-dihydroneopterin aldolase/epimerase/oxygenase: folB.
- 7,8-Dihydromonapterin => 5,6,7,8-Tetrahydromonapterin. 5,6,7,8-Tetrahydromonapterin + NADP+ <=> 7,8-Dihydromonapterin + NADPH + H+ (R11019, EC 1.5.1.50). Catalysed by dihydromonapterin reductase / dihydrofolate reductase: EAE_18090.
- 4-(beta-D-Ribofuranosyl)aniline 5'-phosphate + 6-Hydroxymethyl-7,8-dihydropterin diphosphate => N-[(7,8-Dihydropterin-6-yl)methyl]-4-(beta-D-ribofuranosyl)aniline 5'-phosphate. 6-Hydroxymethyl-7,8-dihydropterin diphosphate + 4-(beta-D-Ribofuranosyl)aniline 5'-phosphate <=> N-[(7,8-Dihydropterin-6-yl)methyl]-4-(beta-D-ribofuranosyl)aniline 5'-phosphate + Diphosphate (R10339, EC 2.5.1.105). Catalysed by 7,8-dihydropterin-6-yl-methyl-4-(beta-D-ribofuranosyl)aminobenzene 5'-phosphate synthase: EAE_18700.
- Dihydrofolate <=> Folate. Dihydrofolate + NAD+ <=> Folate + NADH + H+ (R02235, EC 1.5.1.3). Catalysed by dihydrofolate reductase: folA.
- Folate => Tetrahydrofolate. Tetrahydrofolate + 2 NAD+ <=> Folate + 2 NADH + 2 H+ (R00937, EC 1.5.1.3). Catalysed by dihydrofolate reductase: folA.
- Tetrahydrofolate <=> THF-L-glutamate. ATP + Tetrahydrofolate + L-Glutamate <=> ADP + Orthophosphate + THF-L-glutamate (R00942, EC 6.3.2.17). Catalysed by dihydrofolate synthase / folylpolyglutamate synthase: EAE_24575.
- Folate => Tetrahydrofolate. Tetrahydrofolate + 2 NADP+ <=> Folate + 2 NADPH + 2 H+ (R00940, EC 1.5.1.3). Catalysed by dihydrofolate reductase: folA.
- Dihydrofolate <=> Folate. Dihydrofolate + NADP+ <=> Folate + NADPH + H+ (R02236, EC 1.5.1.3). Catalysed by dihydrofolate reductase: folA.
- 7,8-Dihydrobiopterin => Tetrahydrobiopterin. Tetrahydrobiopterin + NADP+ <=> 7,8-Dihydrobiopterin + NADPH + H+ (R11765, EC 1.5.1.3). Catalysed by dihydrofolate reductase: folA.
- Molybdoenzyme molybdenum cofactor => Guanylyl molybdenum cofactor. Molybdoenzyme molybdenum cofactor + GTP <=> Guanylyl molybdenum cofactor + Diphosphate (R11581, EC 2.7.7.77). Catalysed by molybdenum cofactor guanylyltransferase: mobA (EAE_07290).
- Molybdoenzyme molybdenum cofactor => Cytidylyl molybdenum cofactor. Molybdoenzyme molybdenum cofactor + CTP <=> Cytidylyl molybdenum cofactor + Diphosphate (R11582, EC 2.7.7.76). Catalysed by molybdenum cofactor cytidylyltransferase: EAE_17665.
- Chorismate => 4-Amino-4-deoxychorismate. Chorismate + L-Glutamine <=> 4-Amino-4-deoxychorismate + L-Glutamate (R01716, EC 2.6.1.85). Catalysed by para-aminobenzoate synthetase component II: EAE_05090; para-aminobenzoate synthetase component I: pabB (EAE_22580).
- 4-Amino-4-deoxychorismate => 4-Aminobenzoate. 4-Amino-4-deoxychorismate <=> 4-Aminobenzoate + Pyruvate (R05553, EC 4.1.3.38). Catalysed by 4-amino-4-deoxychorismate lyase: EAE_16390.
- THF-polyglutamate <=> THF-polyglutamate. ATP + THF-polyglutamate(n) + L-Glutamate <=> ADP + Orthophosphate + THF-polyglutamate(n+1) (R04241, EC 6.3.2.17). Catalysed by dihydrofolate synthase / folylpolyglutamate synthase: EAE_24575.

The pathway described above: Folate biosynthesis - Klebsiella aerogenes KCTC 2190
KEGG pathway eae00790
Class: Metabolism > Metabolism of cofactors and vitamins

## Modules complete in this genome
- Tetrahydrofolate biosynthesis, GTP => THF (M00126)
- Molybdenum cofactor biosynthesis, GTP => molybdenum cofactor (M00880)
- PreQ1 biosynthesis, GTP => 7-Aminomethyl-7-deazaguanine (M00988)
